A KEGG organism pathway
Organism: Heliangelus exortis (tourmaline sunangel)
The steps and any description are KEGG's general ones. This genome's genes are matched to them by orthology.
Only part of this genome's gene assignments is listed here.

## Reactions
(Glc)3 (GlcNAc)2 (Man)9 (PP-Dol)1 + Protein asparagine => Dolichyl diphosphate + (Glc)3 (GlcNAc)2 (Man)9 (Asn)1. Protein asparagine + G00008 <=> Dolichyl diphosphate + G00009 (R05976, EC 2.4.99.18). Catalysed by dolichyl-diphosphooligosaccharide---protein glycosyltransferase: STT3B (139792322), STT3A (139807695); dolichyl-diphosphooligosaccharide---protein glycosyltransferase subunit 1 (ribophorin I): RPN1 (139801550); dolichyl-diphosphooligosaccharide---protein glycosyltransferase subunit 2 (ribophorin II): RPN2 (139803746); dolichyl-diphosphooligosaccharide---protein glycosyltransferase subunit DDOST/WBP1: DDOST (139806745); dolichyl-diphosphooligosaccharide---protein glycosyltransferase subunit MAGT1/TUSC3: TUSC3 (139795991), MAGT1 (139802442); transmembrane protein 258: TMEM258 (139804558).
Core fucose => (Gal)2 (GlcNAc)4 (LFuc)1 (Man)3 (Asn)1. 2 UDP-D-galactose + Core fucose <=> 2 UDP + G00017 (R05989, EC 2.4.1.38). Catalysed by beta-1,4-galactosyltransferase 1: B4GALT1 (139789502).
GDP-D-mannose + G00003 <=> GDP + G00004 (R05973, EC 2.4.1.132). Catalysed by alpha-1,3/alpha-1,6-mannosyltransferase: ALG2 (139792993).
GDP-D-mannose + G00004 <=> GDP + G00005 (R06238, EC 2.4.1.257). Catalysed by alpha-1,3/alpha-1,6-mannosyltransferase: ALG2.

## Other genes on the map
ST3GAL3 (139799039): N-acetyllactosaminide alpha-2,3-sialyltransferase (sialyltransferase 6) [K00781; EC 2.4.3.6]

Name of this pathway: Various types of N-glycan biosynthesis - Heliangelus exortis (tourmaline sunangel)
KEGG pathway hek00513
Class: Metabolism > Glycan biosynthesis and metabolism
